Organism: Oryza sativa ssp. indica
Source: MapMan bin assignment (PLAZA 5.0)

Genes assigned to this bin (3):
- OsR498G0204766600.01
- OsR498G0409362700.01
- OsR498G0815285200.01

MapMan bin: Protein homeostasis > ubiquitin-proteasome system > ubiquitin-fold protein conjugation > Cullin-based ubiquitylation complexes > CUL3-BTB E3 ubiquitin ligase complexes > scaffold component CUL3
Identifier: 19.2.2.8.2.1
Parent bin: Protein homeostasis > ubiquitin-proteasome system > ubiquitin-fold protein conjugation > Cullin-based ubiquitylation complexes > CUL3-BTB E3 ubiquitin ligase complexes
